AGORA2 Bacteroides stercoris ERR2230162: Biotin metabolism
Organism: Bacteroides stercoris ERR2230162
3 reactions and 4 genes.

1. 8-amino-7-oxononanoate synthase (AOXSr), EC 2.3.1.47
   L-alanine + H+ + Pimeloyl-CoA <=> 8-Amino-7-oxononanoate + CO2 + CoA  (cytosol)
   Genes: ERR2230162.contigs.RAST.CDS.1093 or ERR2230162.contigs.RAST.CDS.570

2. adenosylmethionine-8-amino-7-oxononanoate transaminase (AMAOTr), EC 2.6.1.62
   8-Amino-7-oxononanoate + S-Adenosyl-L-methionine <=> S-Adenosyl-4-methylthio-2-oxobutanoate + 7,8-Diaminononanoate  (cytosol)
   Genes: ERR2230162.contigs.RAST.CDS.569

3. dethiobiotin synthase (DBTS), EC 6.3.3.3
   ATP + CO2 + 7,8-Diaminononanoate => ADP + Dethiobiotin + 3 H+ + phosphate  (cytosol)
   Genes: ERR2230162.contigs.RAST.CDS.573

Genes: ERR2230162.contigs.RAST.CDS.569, ERR2230162.contigs.RAST.CDS.1093, ERR2230162.contigs.RAST.CDS.570, ERR2230162.contigs.RAST.CDS.573